Gut microbiome atlas model msp_1077: Nitrotoluene degradation
Organism: unclassified Lachnospiraceae (metagenomic species pangenome msp_1077)
3 reactions.
The model file names no subsystems; reactions are grouped by the subsystem or pathway that their identifiers have in BiGG, VMH, KEGG or MetaCyc, so a group may be only a fragment of its pathway.

1. rxn07804, EC 1.-.-.-
   2 NADPH + 2 H+ + Trinitrotoluene → H2O + 2 NADP + 4-Hydroxylamino-2,6-dinitrotoluene  (cytosol)

2. rxn07807, EC 1.-.-.-
   2 NADH + 2 H+ + Trinitrotoluene → H2O + 2 NAD + 4-Hydroxylamino-2,6-dinitrotoluene  (cytosol)

3. rxn07832, EC 1.-.-.-
   2 NADH + 2 H+ + Trinitrotoluene ⇌ H2O + 2 NAD + 2-Hydroxylamino-4,6-dinitrotoluene  (cytosol)